Pathway: Cyanoamino acid metabolism - Macrococcus equipercicus
KEGG pathway mequ00460
Organism: Macrococcus equipercicus (Prokaryotes > Bacteria > Bacilli > Macrococcus)
Genes are placed on KEGG's reference pathway by orthology. The organism may not use every step.
Only part of this genome's gene assignments is listed here.
Class: Metabolism > Metabolism of other amino acids

Reactions:
* Formamide => Ammonia. Formamide + H2O <=> Formate + Ammonia (R00524, EC 3.5.1.49). Catalysed by formamidase: KFV11_02090.
* L-Asparagine => L-Aspartate. L-Asparagine + H2O <=> L-Aspartate + Ammonia (R00485, EC 3.5.1.1). Catalysed by L-asparaginase: KFV11_06220.
* Glycine <=> L-Serine. 5,10-Methylenetetrahydrofolate + Glycine + H2O <=> Tetrahydrofolate + L-Serine (R00945, EC 2.1.2.1). Catalysed by glycine hydroxymethyltransferase: KFV11_10035.
